Nucleocytoplasmic transport - Hylobates moloch (silvery gibbon)
KEGG pathway hmh03013
Organism: Hylobates moloch (silvery gibbon) (Eukaryotes > Animals > Mammals > Primates)
The steps and any description are KEGG's general ones. This genome's genes are matched to them by orthology.
Class: Genetic Information Processing > Translation

[Genes]
EEF1A2 (116461391): elongation factor 1-alpha 2 [K03231]
116465640: elongation factor 1-alpha 2-like [K03231]
EEF1A1 (116468893): elongation factor 1-alpha 1 [K03231]
116478631: elongation factor 1-alpha 1-like [K03231]
116481390: elongation factor 1-alpha 1-like [K03231]
SENP2 (116479929): sentrin-specific protease 2 [K03345; EC 3.4.22.68]
NMD3 (116481197): 60S ribosomal export protein NMD3 [K07562]
116457394: LOW QUALITY PROTEIN: GTP-binding nuclear protein Ran-like [K07936]
RAN (116477680): GTP-binding nuclear protein Ran [K07936]
116480354: GTP-binding nuclear protein Ran-like [K07936]
TPR (116457894): nucleoprotein TPR isoform X1 [K09291]
UBE2I (116462446): SUMO-conjugating enzyme UBC9 isoform X1 [K10577]
116456155: small ubiquitin-related modifier 3-like [K12160]
116461226: small ubiquitin-related modifier 5 [K12160]
116464969: small ubiquitin-related modifier 2-like [K12160]
116466707: small ubiquitin-related modifier 2-like isoform X1 [K12160]
116474127: small ubiquitin-related modifier 2-like [K12160]
SUMO3 (116482558): small ubiquitin-related modifier 3 [K12160]
SUMO2 (116483659): small ubiquitin-related modifier 2 [K12160]
SUMO1 (116810438): small ubiquitin-related modifier 1 [K12160]
DDX39B (116460111): spliceosome RNA helicase DDX39B [K12812; EC 5.6.2.7]
ACIN1 (116484909): apoptotic chromatin condensation inducer in the nucleus [K12875]
RBM8A (116468030): RNA-binding protein 8A [K12876]
MAGOH (116457920): protein mago nashi [K12877]
116458241: protein mago nashi [K12877]
116462598: protein mago nashi [K12877]
MAGOHB (116472674): protein mago nashi [K12877]
THOC1 (116468685): THO complex subunit 1 [K12878]
THOC2 (116812018): THO complex subunit 2 [K12879]
THOC3 (116471878): THO complex subunit 3 [K12880]
ALYREF (116482950): THO complex subunit 4 [K12881]
NCBP1 (116475302): nuclear cap-binding protein subunit 1 [K12882]
NCBP2 (116480003): nuclear cap-binding protein subunit 2 [K12883]
NCBP2L (116811368): nuclear cap-binding protein subunit 2 [K12883]
EIF4A3 (116484251): eukaryotic initiation factor 4A-III [K13025; EC 5.6.2.7]
PNN (116456359): pinin [K13114]
SNUPN (116482458): snurportin-1 [K13151]
SRRM1 (116813085): serine/arginine repetitive matrix protein 1 [K13171]
THOC5 (116458247): THO complex subunit 5 [K13174]
THOC6 (116462238): THO complex subunit 6 [K13175]
THOC7 (116466622): THO complex subunit 7 [K13176]
SEC13 (116466734): protein SEC13 homolog isoform X2 [K14004]
116464747: nuclear RNA export factor [K14284]
NXF1 (116468903): nuclear RNA export factor [K14284]
NXF3 (116811141): nuclear RNA export factor [K14284]
116811887: nuclear RNA export factor [K14284]
NXT1 (116461144): NTF2-related export protein 1/2 [K14285]
NXT2 (116811950): NTF2-related export protein 1/2 [K14285]
XPOT (116480803): exportin-T [K14288]
XPO5 (116459984): exportin-5 [K14289]
116464207: exportin-1 [K14290]
116464463: exportin-1 [K14290]
XPO1 (116482965): exportin-1 [K14290]
PHAX (116470877): phosphorylated adapter RNA export protein [K14291]
KPNB1 (116474712): importin subunit beta-1 [K14293]
PYM1 (116480941): partner of Y14 and mago [K14294]
116457127: nuclear pore complex protein Nup50 [K14295]
NUP50 (116459189): nuclear pore complex protein Nup50 [K14295]
NUP153 (116460484): nuclear pore complex protein Nup153 [K14296]
NUP98 (116476624): nuclear pore complex protein Nup98-Nup96 [K14297]
RAE1 (116461474): mRNA export factor [K14298]
SEH1L (116468776): nucleoporin SEH1 isoform X3 [K14299]
NUP133 (116457817): nuclear pore complex protein Nup133 [K14300]
NUP107 (116478983): nuclear pore complex protein Nup107 [K14301]
NUP37 (116478039): nuclear pore complex protein Nup37 [K14302]
NUP160 (116476257): nuclear pore complex protein Nup160 [K14303]
NUP85 (116483497): nuclear pore complex protein Nup85 [K14304]
116463163: nuclear pore complex protein Nup43 [K14305]
116463239: nuclear pore complex protein Nup43 [K14305]
NUP62 (116478168): nuclear pore complex protein Nup62 [K14306]
NUP58 (116467142): nucleoporin p58/p45 [K14307]
NUP54 (116466747): nuclear pore complex protein Nup54 [K14308]
NUP93 (116471284): nuclear pore complex protein Nup93 [K14309]
NUP205 (116814393): nuclear pore complex protein Nup205 [K14310]
NUP188 (116475740): nuclear pore complex protein Nup188 [K14311]
NUP155 (116456728): nuclear pore complex protein Nup155 [K14312]
116462590: nuclear pore complex protein Nup53 [K14313]
NUP35 (116810573): nuclear pore complex protein Nup53 [K14313]
NUP210 (116466761): nuclear pore complex protein Nup210 [K14314]
NUP210L (116469371): nuclear pore complex protein Nup210 [K14314]
NDC1 (116457477): nucleoporin NDC1 [K14315]
POM121L2 (116459846): nuclear pore complex protein Nup121 [K14316]
POM121 (116811784): nuclear pore complex protein Nup121 [K14316]
NUP214 (116475778): nuclear pore complex protein Nup214 [K14317]
NUP88 (116458605): nuclear pore complex protein Nup88 [K14318]
RANGAP1 (116458819): Ran GTPase-activating protein 1 [K14319]
AAAS (116481006): aladin [K14320]
NUP42 (116813138): nucleoporin-like protein 2 [K14321]
CASC3 (116474775): protein CASC3 [K14323]
SAP18 (116467182): histone deacetylase complex subunit SAP18 [K14324]
RNPS1 (116462507): RNA-binding protein with serine-rich domain 1 [K14325]
UPF1 (116478720): regulator of nonsense transcripts 1 isoform X1 [K14326; EC 5.6.2.5, 5.6.2.3]
UPF2 (116470683): regulator of nonsense transcripts 2 [K14327]
116460973: regulator of nonsense transcripts 3 [K14328]
UPF3A (116467599): regulator of nonsense transcripts 3 [K14328]
UPF3B (116811988): regulator of nonsense transcripts 3 [K14328]
KPNA5 (116471380): importin subunit alpha-6/7 [K15042]
KPNA6 (116472868): importin subunit alpha-6/7 [K15042]
116462732: importin subunit alpha-1/8 [K15043]
KPNA2 (116483625): importin subunit alpha-1/8 [K15043]
KPNA7 (116809553): importin subunit alpha-1/8 [K15043]
TNPO3 (116814339): transportin-3 [K15436]
CSE1L (116460935): exportin-2 (importin alpha re-exporter) [K18423]
XPO7 (116461933): exportin-7 [K18460]
116471487: ATP-dependent RNA helicase DDX19B isoform X1 [K18655; EC 5.6.2.7]
DDX19A (116471488): ATP-dependent RNA helicase DDX19A [K18655; EC 5.6.2.7]
GLE1 (116475724): nucleoporin GLE1 [K18723]
TNPO2 (116478527): transportin-2 [K18727]
TNPO1 (116462613): transportin-1 [K18752]
IPO8 (116472818): importin-8 [K18755]
IPO4 (116484962): importin-4 [K20221]
116459121: importin-5 [K20222]
116465148: importin-5 [K20222]
IPO5 (116467402): importin-5 [K20222]
IPO7 (116476133): importin-7 [K20223]
IPO9 (116457655): importin-9 [K20224]
TMEM33 (116457032): transmembrane protein 33 [K20724]
KPNA3 (116467281): importin subunit alpha-4/3 [K23583]
KPNA4 (116481192): importin subunit alpha-4/3 [K23583]
KPNA1 (116466865): importin subunit alpha-5 [K23940]
AHCTF1 (116457959): protein ELYS [K25129]
IPO11 (116462592): importin-11 [K25201]
XPO4 (116467175): exportin-4 [K25203]
XPO6 (116470564): exportin-6 [K25204]
